Organism: Punica granatum
Source: MapMan bin assignment (PLAZA 5.0)

Genes assigned to this bin (1):
- PGR083G1112

MapMan bin: Protein biosynthesis > organelle machinery > mitochondrial ribosome > large ribosomal subunit proteome > component mtRPL19
Identifier: 17.7.1.1.18
Parent bin: Protein biosynthesis > organelle machinery > mitochondrial ribosome > large ribosomal subunit proteome
